# Rbm12b1
Organism: Mus musculus (translated from human by orthology)
Evidence: text mining, prediction, high-throughput screens or automatic expansion of pathway diagrams; not curated as such by hand
Identifier: Q80YR9
Protein name: RNA-binding protein 12B-A

Text-mined or predicted regulation:
1. Transcription factors without a cited paper, each regulates transcription of Rbm12b1: Cebpa, Egr1, Ets1, Hnf4a, Stat1, Znf263 [PAZAR, DoRothEA confidence D]; Nrf1 [ENCODE-proximal]